Sepiapterin Reductase Deficiency (SMP0125588, PW127152)

Organism: Homo sapiens
Category: Metabolite Pathway / Disease

Summary
Sepiapterin reductase deficiency is a genetic disorder that is characterized by abnormal levels of neurotransmitters and pterins. It is caused an autosomal recessive genetic mutation in the SPR gene which leads to the underproduction of the enzyme sepiapterin reductase. Sepiapterin reductase is an enzyme required in multiple steps of the synthesis of tetrahydrobiopterin which is needed in the synthesis of the neurotransmitters dopamine and serotonin. The deficiency of sepiapterin reductase also causes an accumulation of sepiapterin. Symptoms of sepiapterin reductase deficiency include Motor and speech delay, axial hypotonia, dystonia, weakenss microcephaly, dysarthria, autonomic dysfunction, oculogyric crises, and drowsiness. Parkinsonian signs (tremor, bradykinesia, masked facies, rigidity), limb hypertonia, hyperreflexia, intellectual disability, psychiatric and/or behavioral abnormalities, autonomic dysfunction, and sleep disturbances are also common features of Sepiapterin reductase deficiency.

Proteins
6-pyruvoyl tetrahydrobiopterin synthase (PTS, Q03393); Sepiapterin reductase (SPR, P35270); Aldose reductase (AKR1B1, P15121); Carbonyl reductase [NADPH] 1 (CBR1, P16152); Dihydrofolate reductase (DHFR, P00374); Dihydropteridine reductase (QDPR, P09417); Tyrosine 3-monooxygenase (TH, P07101); Aromatic-L-amino-acid decarboxylase (DDC, P20711); Tryptophan 5-hydroxylase 1 (TPH1, P17752)

Genes in the diagram
GCH1

Compounds and other labels in the diagram
1-hydroxy-2-Oxopropyl tetrahydropterin; 2,5-Diamino-6-(5'-triphosphoryl-3',4'-trihydroxy-2'-oxopentyl)-amino-4-oxopyrimidine; 2,5-Diaminopyrimidine nucleoside triphosphate ; 4a-Hydroxytetrahydrobiopterin; 5-Hydroxy-L-tryptophan; 6-Lactoyltetrahydropterin; 7,8-Dihydroneopterin; Carbon dioxide; Dihydrobiopterin; Dihydroneopterin triphosphate; Dopamine; Dyspropterin; Formamidopyrimidine nucleoside triphosphate; Formic acid; Guanosine triphosphate; L-Dopa; L-Tryptophan; L-Tyrosine; NAD; NADH; NADP; NADPH; Neopterin; Oxygen; Pyridoxal 5'-phosphate; Sepiapterin; Serotonin; Tetrahydrobiopterin; Water

Reactions among these elements
1. Sepiapterin + NADPH <= 7,8-Dihydroneopterin + NADP; catalysed by Sepiapterin reductase (SPR)
2. 7,8-Dihydroneopterin + NADPH <= NADP + Tetrahydrobiopterin + Water; catalysed by Dihydrofolate reductase (DHFR)
3. L-Tryptophan + Tetrahydrobiopterin + Oxygen => 5-Hydroxy-L-tryptophan + 4a-Hydroxytetrahydrobiopterin; catalysed by Tryptophan 5-hydroxylase 1 (TPH1)
4. 5-Hydroxy-L-tryptophan => Serotonin + Carbon dioxide; catalysed by Aromatic-L-amino-acid decarboxylase (DDC)
5. Tetrahydrobiopterin + NADP => Dihydrobiopterin + NADPH; catalysed by Dihydropteridine reductase (QDPR)
6. Sepiapterin + NADP <= 7,8-Dihydroneopterin + NADPH; catalysed by Carbonyl reductase [NADPH] 1 (CBR1)
7. Guanosine triphosphate + Water => Formic acid + Hydrogen Ion + Dihydroneopterin triphosphate; catalysed by GTP cyclohydrolase
8. Dihydroneopterin triphosphate => Dyspropterin + PPPi; catalysed by 6-pyruvoyl tetrahydrobiopterin synthase (PTS)
9. Dyspropterin + NADP => NADPH + 1-hydroxy-2-Oxopropyl tetrahydropterin; catalysed by Sepiapterin reductase (SPR)
10. Dyspropterin + NADP => 6-Lactoyltetrahydropterin + NADPH; catalysed by Sepiapterin reductase (SPR), Aldose reductase (AKR1B1), Carbonyl reductase [NADPH] 1 (CBR1)
11. 6-Lactoyltetrahydropterin + NAD <=> 1-hydroxy-2-Oxopropyl tetrahydropterin + NADH; catalysed by Sepiapterin reductase (SPR)
12. 6-Lactoyltetrahydropterin + NADP => Tetrahydrobiopterin + NADPH; catalysed by Sepiapterin reductase (SPR)
13. Guanosine triphosphate + Water => Formamidopyrimidine nucleoside triphosphate + Formic acid; catalysed by GTP cyclohydrolase (GCH1, GCHFR)
14. Formamidopyrimidine nucleoside triphosphate + Water => 2,5-Diaminopyrimidine nucleoside triphosphate  + Formic acid; catalysed by GTP cyclohydrolase (GCH1, GCHFR)
15. 2,5-Diaminopyrimidine nucleoside triphosphate  => 2,5-Diamino-6-(5'-triphosphoryl-3',4'-trihydroxy-2'-oxopentyl)-amino-4-oxopyrimidine; catalysed by GTP cyclohydrolase (GCH1, GCHFR)
16. 2,5-Diamino-6-(5'-triphosphoryl-3',4'-trihydroxy-2'-oxopentyl)-amino-4-oxopyrimidine => Dihydroneopterin triphosphate + Water; catalysed by GTP cyclohydrolase (GCH1, GCHFR)
17. L-Tyrosine => L-Dopa; catalysed by Tyrosine 3-monooxygenase (TH)
18. L-Dopa + Tetrahydrobiopterin + Oxygen => Dopamine + 4a-Hydroxytetrahydrobiopterin; catalysed by Aromatic-L-amino-acid decarboxylase (DDC)
19. L-Dopa => Dopamine + Carbon dioxide; catalysed by Aromatic-L-amino-acid decarboxylase (DDC)

References
PMID 26131547, PMID 19491146, PMID 16338639, PMID 1520321, PMID 8068008, PMID 14702039, PMID 16572171, PMID 15489334, PMID 1282802